Organism: Azoarcus indigens. Proteins placed by automatic annotation (unreviewed entries).

Member: purine-nucleoside phosphorylase (EC 2.4.2.1). Genes: C7389_1216 (A0A4R6DQB9)
  a purine D-ribonucleoside + phosphate = a purine nucleobase + alpha-D-ribose 1-phosphate [RHEA:19805]

Pathway: purine nucleoside salvage (purine metabolism) in Azoarcus indigens.
